Organism: Schrenkiella parvula
Source: MapMan bin assignment (PLAZA 5.0)

Genes assigned to this bin (6):
Sp1g34840, Sp4g18270, Sp6g23010, Sp3g00740, Sp5g13880, Sp6g29080

MapMan bin: RNA biosynthesis > transcriptional regulation > transcription factor (E2F)
Identifier: 15.5.10
Parent bin: RNA biosynthesis > transcriptional regulation
